Thymidylate biosynthesis in Paralysiella testudinis 26B

Genome GCF_016894345.1 (Betaproteobacteria); 4 of 7 orthologous groups present.

- Dcd, dCTP deaminase (COG0717; EC 3.5.4.13): JQU52_RS04700 (WP_230339984.1, 188 aa)
- Dut, dUTP pyrophosphatase (dUTPase) (COG0756; EC 3.6.1.23): JQU52_RS10995 (WP_230338529.1, 150 aa)
- ThyA, Thymidylate synthase (COG0207; EC 2.1.1.45): JQU52_RS09745 (WP_230338296.1, 264 aa)
- Tmk, Thymidylate kinase (COG0125; EC 2.7.4.9): JQU52_RS08315 (WP_230338050.1, 208 aa)
Not found in this genome: NrdD (COG1328), Dut2 (COG4508), ThyX (COG1351)
